GMP biosynthesis in Streptomyces mangrovisoli

Class: Purine metabolism. Proteins placed by automatic annotation (unreviewed entries).

Sub-pathway: GMP from XMP (L-Gln route)
Step 1 of 1: GMP synthase (glutamine-hydrolyzing) (EC 6.3.5.2). Genes: guaA (WN71_012640, A0A1J4NZH9)
  XMP + L-glutamine + ATP + H2O = GMP + L-glutamate + AMP + diphosphate + 2 H(+) [RHEA:11680]
